Organism: Mycolicibacterium rutilum. Proteins placed by automatic annotation (unreviewed entries).

Member: glutamate--cysteine ligase (EC 6.3.2.2). Genes: egtA (SAMN04489835_1863, A0A1H6JGE4)
  L-cysteine + L-glutamate + ATP = gamma-L-glutamyl-L-cysteine + ADP + phosphate + H(+) [RHEA:13285]
Member: L-histidine N(alpha)-methyltransferase (EC 2.1.1.44). Genes: egtD (SAMN04489835_1866, A0A1H6JCE2)
  L-histidine + 3 S-adenosyl-L-methionine = hercynine + 3 S-adenosyl-L-homocysteine + 3 H(+) [RHEA:38471]
Member: gamma-glutamyl hercynylcysteine S-oxide synthase (EC 1.14.99.50). Genes: egtB (SAMN04489835_1864, A0A1H6JCI1)
  gamma-L-glutamyl-L-cysteine + hercynine + O2 = gamma-L-glutamyl-hercynylcysteine S-oxide + H2O [RHEA:42672]
Member: gamma-glutamyl hercynylcysteine S-oxide hydrolase (EC 3.5.1.118). Genes: egtC (SAMN04489835_1865, A0A1H6JCD6)
  gamma-L-glutamyl-hercynylcysteine S-oxide + H2O = S-(hercyn-2-yl)-L-cysteine S-oxide + L-glutamate [RHEA:42684]
Member: hercynylcysteine S-oxide lyase (EC 4.4.1.36). Genes: egtE (SAMN04489835_1867, A0A1H6JDF3)
  S-(hercyn-2-yl)-L-cysteine S-oxide + AH2 + H(+) = ergothioneine + pyruvate + A + NH4(+) [RHEA:42688]

Pathway: ergothioneine biosynthesis (amino-acid biosynthesis) in Mycolicibacterium rutilum.
